Pathway: Caprolactam degradation - Sulfitobacter alexandrii
KEGG pathway suam00930
Organism: Sulfitobacter alexandrii (Prokaryotes > Bacteria > Alphaproteobacteria > Sulfitobacter)
The steps and any description are KEGG's general ones. This genome's genes are matched to them by orthology.
Class: Metabolism > Xenobiotics biodegradation and metabolism

Reactions:
  Cyclohexanone => epsilon-Caprolactone. Cyclohexanone + Oxygen + NADPH + H+ <=> epsilon-Caprolactone + NADP+ + H2O (R02231, EC 1.14.13.22). Catalysed by cyclohexanone monooxygenase: BOO69_22545.
  epsilon-Caprolactone => 6-Hydroxyhexanoic acid. epsilon-Caprolactone + H2O <=> 6-Hydroxyhexanoic acid (R03751, EC 3.1.1.17, 3.1.1.83). Catalysed by gluconolactonase: BOO69_11015; epsilon-lactone hydrolase: BOO69_22540.
  Adipyl-CoA => 5-Carboxy-2-pentenoyl-CoA. Adipyl-CoA + FAD <=> 5-Carboxy-2-pentenoyl-CoA + FADH2 (R06943, EC 1.3.99.-). Catalysed by acyl-CoA dehydrogenase: BOO69_22505.
  5-Carboxy-2-pentenoyl-CoA => (3S)-3-Hydroxyadipyl-CoA. 5-Carboxy-2-pentenoyl-CoA + H2O <=> (3S)-3-Hydroxyadipyl-CoA (R06942, EC 4.2.1.17). Catalysed by 3-hydroxyacyl-CoA dehydrogenase / enoyl-CoA hydratase / 3-hydroxybutyryl-CoA epimerase: BOO69_04340, BOO69_15080.
  (3S)-3-Hydroxyadipyl-CoA => 3-Oxoadipyl-CoA. (3S)-3-Hydroxyadipyl-CoA + NAD+ <=> 3-Oxoadipyl-CoA + NADH + H+ (R06941, EC 1.1.1.35). Catalysed by 3-hydroxyacyl-CoA dehydrogenase / enoyl-CoA hydratase / 3-hydroxybutyryl-CoA epimerase: BOO69_04340, BOO69_15080.
  Cyclohexane => Cyclohexanol. Cyclohexane + Oxygen + NADH + H+ <=> Cyclohexanol + NAD+ + H2O (R06945, EC 1.14.15.3). Catalysed by alkane 1-monooxygenase: BOO69_05895, BOO69_16800.
  Cyclohexanol <=> Cyclohexanone. Cyclohexanone + NADH + H+ <=> Cyclohexanol + NAD+ (R02229, EC 1.1.1.163). Catalysed by cyclopentanol dehydrogenase: BOO69_22550.
